Organism: Chenopodium quinoa
Source: MapMan bin assignment (PLAZA 5.0)

Genes assigned to this bin (2):
- LOC110727834 (protein pleiotropic regulatory locus 1-like)
- LOC110697843 (protein pleiotropic regulatory locus 1-like)

MapMan bin: RNA processing > pre-mRNA splicing > spliceosome-associated non-snRNP MOS4-associated complex (MAC) > core components > component PRL1/MAC2
Identifier: 16.2.5.1.3
Parent bin: RNA processing > pre-mRNA splicing > spliceosome-associated non-snRNP MOS4-associated complex (MAC) > core components
